Chorismate biosynthesis in Plasmopara halstedii

Class: Metabolic intermediate biosynthesis. Proteins placed by automatic annotation (unreviewed entries).

Sub-pathway: chorismate from D-erythrose 4-phosphate and phosphoenolpyruvate
Step 1 of 7: 3-deoxy-7-phosphoheptulonate synthase (EC 2.5.1.54). Genes: A0A0P1APV9
  D-erythrose 4-phosphate + phosphoenolpyruvate + H2O = 7-phospho-2-dehydro-3-deoxy-D-arabino-heptonate + phosphate [RHEA:14717]
Step 6 of 7: 3-phosphoshikimate 1-carboxyvinyltransferase (EC 2.5.1.19); 3-dehydroquinate synthase (EC 4.2.3.4); 3-dehydroquinate dehydratase (EC 4.2.1.10); shikimate dehydrogenase (NADP(+)) (EC 1.1.1.25); shikimate kinase (EC 2.7.1.71). Genes: A0A0P1A7D9
  3-phosphoshikimate + phosphoenolpyruvate = 5-O-(1-carboxyvinyl)-3-phosphoshikimate + phosphate [RHEA:21256]
  7-phospho-2-dehydro-3-deoxy-D-arabino-heptonate = 3-dehydroquinate + phosphate [RHEA:21968]
  3-dehydroquinate = 3-dehydroshikimate + H2O [RHEA:21096]
  shikimate + NADP(+) = 3-dehydroshikimate + NADPH + H(+) [RHEA:17737]
  shikimate + ATP = 3-phosphoshikimate + ADP + H(+) [RHEA:13121]
Step 7 of 7: chorismate synthase (EC 4.2.3.5). Genes: A0A0P1AEC4
  5-O-(1-carboxyvinyl)-3-phosphoshikimate = chorismate + phosphate [RHEA:21020]
